RNA biosynthesis > transcriptional regulation > transcription factor (GeBP)
Oryza sativa ssp. japonica, MapMan bin assignment (PLAZA 5.0)

Identifier: 15.5.28
Parent bin: RNA biosynthesis > transcriptional regulation

Genes assigned to this bin (6):
- LOC4327221 (probable transcription factor At3g04930)
- LOC4344030 (probable transcription factor At5g28040)
- LOC4345794 (STOREKEEPER protein)
- LOC4347227 (STOREKEEPER protein)
- LOC9266093 (probable transcription factor At3g04930)
- LOC9272499 (probable transcription factor At3g04930)
